Organism: Zoysia japonica ssp. nagirizaki
Source: MapMan bin assignment (PLAZA 5.0)

Genes assigned to this bin (3):
- Zjn_sc00028.1.g01390.1.am.mkhc
- Zjn_sc00053.1.g02970.1.sm.mkhc
- Zjn_sc00059.1.g00740.1.sm.mkhc

MapMan bin: Solute transport > channels > fluoride anion export channel (FEX)
Identifier: 24.3.16
Parent bin: Solute transport > channels
